# Zpz_sc00553.1.g00170.1.sm.mkhc targets

Organism: Zoysia pacifica
Source: PlantRegMap
Method: promoter motif matches that lie in conserved elements or pass the FunTFBS conservation filter

Targets with a functional binding site (FunTFBS) (22):
Zpz_sc00048.1.g00520.1.sm.mk, Zpz_sc00650.1.g00130.1.sm.mk, Zpz_sc00069.1.g00480.1.am.mkhc, Zpz_sc04616.1.g00050.1.am.mk, Zpz_sc00778.1.g00100.1.am.mk, Zpz_sc01388.1.g00120.1.am.mk, Zpz_sc00429.1.g00320.1.sm.mkhc, Zpz_sc00168.1.g00250.1.sm.mk, Zpz_sc03320.1.g00040.1.am.mk, Zpz_sc00012.1.g00500.1.sm.mk, Zpz_sc03864.1.g00010.1.am.mk, Zpz_sc00756.1.g00030.1.am.mk, Zpz_sc04004.1.g00020.1.am.mk, Zpz_sc01389.1.g00070.1.am.mkhc, Zpz_sc00055.1.g00260.1.sm.mkhc, Zpz_sc00778.1.g00120.1.am.mk, Zpz_sc02050.1.g00050.1.sm.mk, Zpz_sc00927.1.g00120.1.am.mk, Zpz_sc00924.1.g00050.1.am.mk, Zpz_sc01287.1.g00010.1.am.mk, Zpz_sc02050.1.g00040.1.am.mk, Zpz_sc04426.1.g00030.1.am.mkhc

Targets with a motif in a conserved element (110):
Zpz_sc00001.1.g01910.1.sm.mkhc, Zpz_sc00002.1.g00470.1.sm.mk, Zpz_sc00007.1.g00410.1.am.mk, Zpz_sc00007.1.g01230.1.am.mk, Zpz_sc00007.1.g01240.1.am.mk, Zpz_sc00007.1.g01250.1.am.mk, Zpz_sc00020.1.g00290.1.am.mk, Zpz_sc00020.1.g00850.1.sm.mkhc, Zpz_sc00043.1.g00380.1.am.mk, Zpz_sc00043.1.g00390.1.sm.mk, Zpz_sc00074.1.g00060.1.sm.mk, Zpz_sc00074.1.g00070.1.am.mk, Zpz_sc00083.1.g00380.1.sm.mkhc, Zpz_sc00113.1.g00590.1.am.mkhc, Zpz_sc00117.1.g00140.1.am.mk, Zpz_sc00137.1.g00200.1.am.mk, Zpz_sc00149.1.g00490.1.sm.mkhc, Zpz_sc00162.1.g00100.1.sm.mk, Zpz_sc00171.1.g00530.1.am.mk, Zpz_sc00171.1.g00540.1.am.mkhc, Zpz_sc00213.1.g00070.1.am.mkhc, Zpz_sc00234.1.g00400.1.am.mk, Zpz_sc00246.1.g00320.1.sm.mkhc, Zpz_sc00246.1.g00330.1.am.mk, Zpz_sc00257.1.g00030.1.sm.mk,
Zpz_sc00302.1.g00210.1.am.mk, Zpz_sc00309.1.g00230.1.sm.mk, Zpz_sc00312.1.g00020.1.am.mk, Zpz_sc00360.1.g00330.1.am.mk, Zpz_sc00377.1.g00090.1.sm.mkhc, Zpz_sc00377.1.g00210.1.sm.mkhc, Zpz_sc00378.1.g00070.1.sm.mkhc, Zpz_sc00439.1.g00110.1.sm.mk, Zpz_sc00511.1.g00030.1.sm.mkhc, Zpz_sc00511.1.g00090.1.sm.mk, Zpz_sc00522.1.g00200.1.sm.mk, Zpz_sc00538.1.g00010.1.sm.mkhc, Zpz_sc00569.1.g00220.1.am.mkhc, Zpz_sc00626.1.g00010.1.sm.mkhc, Zpz_sc00626.1.g00020.1.am.mk, Zpz_sc00655.1.g00200.1.sm.mk, Zpz_sc00670.1.g00010.1.sm.mkhc, Zpz_sc00782.1.g00320.1.am.mk, Zpz_sc00792.1.g00120.1.sm.mk, Zpz_sc00793.1.g00170.1.sm.mkhc, Zpz_sc00800.1.g00290.1.am.mk, Zpz_sc00812.1.g00020.1.am.mk, Zpz_sc00893.1.g00050.1.sm.mkhc, Zpz_sc00915.1.g00140.1.am.mk, Zpz_sc00938.1.g00190.1.sm.mk,
Zpz_sc00964.1.g00260.1.sm.mk, Zpz_sc01039.1.g00190.1.am.mk, Zpz_sc01070.1.g00030.1.sm.mk, Zpz_sc01070.1.g00040.1.am.mk, Zpz_sc01121.1.g00030.1.am.mk, Zpz_sc01124.1.g00020.1.sm.mkhc, Zpz_sc01140.1.g00140.1.sm.mk, Zpz_sc01171.1.g00110.1.am.mk, Zpz_sc01182.1.g00170.1.am.mk, Zpz_sc01231.1.g00040.1.am.mk, Zpz_sc01248.1.g00110.1.am.mk, Zpz_sc01248.1.g00120.1.sm.mk, Zpz_sc01335.1.g00070.1.am.mk, Zpz_sc01382.1.g00150.1.am.mk, Zpz_sc01382.1.g00160.1.sm.mkhc, Zpz_sc01403.1.g00170.1.sm.mk, Zpz_sc01410.1.g00010.1.sm.mkhc, Zpz_sc01410.1.g00020.1.am.mk, Zpz_sc01417.1.g00140.1.sm.mkhc, Zpz_sc01440.1.g00030.1.sm.mk, Zpz_sc01454.1.g00260.1.sm.mk, Zpz_sc01455.1.g00030.1.am.mk, Zpz_sc01455.1.g00040.1.sm.mk, Zpz_sc01482.1.g00170.1.sm.mk, Zpz_sc01546.1.g00050.1.sm.mk,
Zpz_sc01546.1.g00070.1.sm.mkhc, Zpz_sc01612.1.g00040.1.sm.mk, Zpz_sc01617.1.g00090.1.sm.mk, Zpz_sc01681.1.g00120.1.sm.mkhc, Zpz_sc01689.1.g00130.1.am.mk, Zpz_sc01713.1.g00160.1.am.mk, Zpz_sc01727.1.g00040.1.am.mk, Zpz_sc01727.1.g00110.1.am.mk, Zpz_sc01782.1.g00070.1.am.mk, Zpz_sc01914.1.g00090.1.sm.mkhc, Zpz_sc02010.1.g00020.1.sm.mkhc, Zpz_sc02035.1.g00050.1.sm.mk, Zpz_sc02204.1.g00070.1.am.mk, Zpz_sc02383.1.g00070.1.sm.mk, Zpz_sc02383.1.g00090.1.am.mk, Zpz_sc02413.1.g00040.1.am.mk, Zpz_sc02608.1.g00040.1.sm.mkhc, Zpz_sc02638.1.g00010.1.am.mk, Zpz_sc02688.1.g00060.1.am.mk, Zpz_sc02912.1.g00050.1.am.mk, Zpz_sc02933.1.g00020.1.sm.mk, Zpz_sc02967.1.g00060.1.am.mk, Zpz_sc02979.1.g00060.1.sm.mk, Zpz_sc03230.1.g00050.1.am.mk, Zpz_sc03314.1.g00020.1.am.mk,
Zpz_sc03424.1.g00050.1.am.mk, Zpz_sc03582.1.g00090.1.am.mk, Zpz_sc03582.1.g00100.1.am.mk, Zpz_sc03593.1.g00030.1.sm.mkhc, Zpz_sc03593.1.g00040.1.am.mk, Zpz_sc03781.1.g00030.1.am.mk, Zpz_sc03871.1.g00030.1.am.mk, Zpz_sc03879.1.g00030.1.am.mk, Zpz_sc04178.1.g00050.1.sm.mkhc, Zpz_sc04671.1.g00020.1.am.mk
